A KEGG organism pathway
Organism: Dyadobacter fanqingshengii (Prokaryotes > Bacteria > Bacteroidota > Dyadobacter)
Projected from a reference pathway through KEGG orthologs, so not all of it need apply to this organism.

[Reactions]
2-Oxo-3-hydroxy-4-phosphobutanoate <=> O-Phospho-4-hydroxy-L-threonine. O-Phospho-4-hydroxy-L-threonine + 2-Oxoglutarate <=> 2-Oxo-3-hydroxy-4-phosphobutanoate + L-Glutamate (R05085, EC 2.6.1.52). Catalysed by phosphoserine aminotransferase: NFI81_14910.
3-Amino-2-oxopropyl phosphate => Pyridoxine phosphate. 3-Amino-2-oxopropyl phosphate + 1-Deoxy-D-xylulose 5-phosphate <=> Pyridoxine phosphate + Orthophosphate + 2 H2O (R05838, EC 2.6.99.2). Catalysed by pyridoxine 5-phosphate synthase: NFI81_14745.
Pyridoxine phosphate => Pyridoxal phosphate. Pyridoxine phosphate + Oxygen <=> Hydrogen peroxide + Pyridoxal phosphate (R00278, EC 1.4.3.5). Catalysed by pyridoxamine 5'-phosphate oxidase: pdxH (NFI81_06535).
O-Phospho-4-hydroxy-L-threonine => 4-Hydroxy-L-threonine. O-Phospho-4-hydroxy-L-threonine + H2O <=> 4-Hydroxy-L-threonine + Orthophosphate (R05086, EC 4.2.3.1). Catalysed by threonine synthase: thrC (NFI81_19655).
Pyridoxine <=> Pyridoxal. Pyridoxine + NADP+ <=> Pyridoxal + NADPH + H+ (R01708, EC 1.1.1.65). Catalysed by pyridoxine 4-dehydrogenase: NFI81_01885.
Pyridoxine <=> Pyridoxal. Pyridoxine + Oxygen <=> Pyridoxal + Hydrogen peroxide (R01711, EC 1.4.3.5). Catalysed by pyridoxamine 5'-phosphate oxidase: pdxH.
Pyridoxamine phosphate => Pyridoxal phosphate. Pyridoxamine phosphate + H2O + Oxygen <=> Pyridoxal phosphate + Ammonia + Hydrogen peroxide (R00277, EC 1.4.3.5). Catalysed by pyridoxamine 5'-phosphate oxidase: pdxH.
Pyridoxamine <=> Pyridoxal. Pyridoxamine + H2O + Oxygen <=> Pyridoxal + Ammonia + Hydrogen peroxide (R01710, EC 1.4.3.5). Catalysed by pyridoxamine 5'-phosphate oxidase: pdxH.

[Compounds on the reference map, across all species]
Pyridoxal phosphate; L-Glutamine; D-Ribose 5-phosphate; D-Glyceraldehyde 3-phosphate; Succinate semialdehyde; Pyridoxal; Glycolaldehyde; D-Erythrose 4-phosphate; Pyridoxine; Pyridoxamine; Pyridoxine phosphate; Pyridoxamine phosphate; 4-Pyridoxate; 4-Pyridoxolactone; 2-(Acetamidomethylene)succinate; 3-Hydroxy-2-methylpyridine-5-carboxylate; 4-Phospho-D-erythronate; 2-(Hydroxymethyl)-4-oxobutanoate; 3-Hydroxy-2-methylpyridine-4,5-dicarboxylate; 2-(Hydroxymethyl)-3-(acetamidomethylene)succinate; 3-Hydroxy-4-hydroxymethyl-2-methylpyridine-5-carboxylate; 2-Methyl-3-hydroxy-5-formylpyridine-4-carboxylate; Isopyridoxal; 5-Pyridoxolactone; 2-Oxo-3-hydroxy-4-phosphobutanoate; O-Phospho-4-hydroxy-L-threonine; 4-Hydroxy-L-threonine; 2-Amino-3-oxo-4-phosphonooxybutyrate; 3-Amino-2-oxopropyl phosphate

This pathway is Vitamin B6 metabolism - Dyadobacter fanqingshengii.
KEGG pathway dfq00750
Class: Metabolism > Metabolism of cofactors and vitamins

[Related pathways]
Glycolysis / Gluconeogenesis; Pentose phosphate pathway; Glyoxylate and dicarboxylate metabolism; Butanoate metabolism; Thiamine metabolism
